Glycine biosynthesis in Flavobacterium crocinum

Class: Amino-acid biosynthesis. Proteins placed by automatic annotation (unreviewed entries).

Sub-pathway: glycine from L-serine
Step 1 of 1: glycine hydroxymethyltransferase (EC 2.1.2.1). Genes: glyA (HYN56_15000, A0A2S1YN20)
  (6R)-5,10-methylene-5,6,7,8-tetrahydrofolate + glycine + H2O = (6S)-5,6,7,8-tetrahydrofolate + L-serine [RHEA:15481]
